One subsystem of HepG2 (ecModels, cell_lines), a genome-scale metabolic model of Homo sapiens: 15 reactions and 20 genes.

reaction | equation | compartment | EC | gene rule | PMID
HMR_4130 | ATP + galactose → ADP + alpha-D-galactose-1-phosphate | cytosol | 2.7.1.6 | GALK1 or GALK2 | -
HMR_4131 | glucose-1-phosphate + UDP-galactose ⇌ alpha-D-galactose-1-phosphate + UDP-glucose | cytosol | 2.7.7.12 | GALT | -
HMR_8767 | alpha-D-galactose-1-phosphate + UTP → PPi + UDP-galactose | cytosol | 2.7.7.12 | GALT | -
HMR_4128 | UDP-galactose ⇌ UDP-glucose | cytosol | 5.1.3.2 | GALE | -
HMR_4132 | galactose-1-phosphate + UDP-glucose → glucose-1-phosphate + UDP-galactose | cytosol | 2.7.7.12 | GALT | -
HMR_3944 | glucose-1-phosphate + UTP → PPi + UDP-glucose | cytosol | 2.7.7.9 | UGP2 | -
HMR_4303 | H2O + sucrose → fructose + glucose | extracellular | 3.2.1.10, 3.2.1.20, 3.2.1.48 | GAA or GANC | -
HMR_4414 | ATP + galactose → ADP + galactose-1-phosphate | cytosol | 2.7.1.6 | GALK1 or GALK2 or FAM227B | -
HMR_4415 | H2O + lactose → galactose + glucose | extracellular | 3.2.1.23, 3.2.1.108 | GLB1L or GLB1 | -
HMR_4416 | galactosylglycerol + H2O → galactose + glycerol | extracellular | 3.2.1.22, 3.2.1.23 | GLA or GLB1 or RPL36A | -
HMR_7674 | glucose + UDP-galactose → lactose + UDP | Golgi apparatus | 2.4.1.22 | B4GALT1 or B4GALT2 | -
Ketohexokinase | ATP + D-tagatose → ADP + D-tagatose-6-phosphate | cytosol | 2.7.1.3 | KHK | -
HMR_4774 | CDP + tagatose-1,6-bisphosphate ⇌ CTP + D-tagatose-6-phosphate | cytosol | 2.7.1.11 | PFKP or PFKL or PFKM | -
HMR_4775 | D-tagatose-6-phosphate + ITP ⇌ IDP + tagatose-1,6-bisphosphate | cytosol | 2.7.1.11 | PFKP or PFKL or PFKM | -
Fructose-Bisphosphate Aldolase | D-tagatose-6-phosphate ⇌ DHAP + glyceraldehyde | cytosol | 4.1.2.13 | ALDOC or ALDOA | -

Genes: UGP2, GALE, GALK1, GALK2, GALT, GAA, GANC, FAM227B, GLB1L, GLB1, GLA, RPL36A, PFKP, PFKL, PFKM, B4GALT1, B4GALT2, KHK, ALDOC, ALDOA

Subsystem: Galactose metabolism